Target: Trim33
Organism: Rattus norvegicus (translated from human by orthology)
Evidence: text mining, prediction, high-throughput screens or automatic expansion of pathway diagrams; not curated as such by hand
Identifier: D3ZUK4

Text-mined or predicted regulation:
- Tp53 (Cellular tumor antigen p53) regulates transcription of Trim33 [PAZAR, DoRothEA confidence D; PMID 21394211]
- Transcription factors without a cited paper, each regulates transcription of Trim33: A0A8I5ZMQ8, E2f4, Epas1, Esr1, Ets1, Fos, Foxa1, Foxp1, Gata2, Gata3, Hnf4a, Mitf, Runx1, Spi1, Tfap2c [PAZAR, DoRothEA confidence D]; A0A8I6APA0, Ncoa2 [ARACNe-GTEx, ReMap, DoRothEA confidence C]; E2f6, Myc [ENCODE-proximal]; Egr1 [ENCODE-proximal, PAZAR, DoRothEA confidence D]; Etv6, Ncoa3, Setdb1 [ReMap, DoRothEA confidence D]; Prdm14 [HOCOMOCO, PAZAR, DoRothEA confidence C]; Zfp263 [JASPAR, PAZAR, DoRothEA confidence C]